MapMan bin: Cell cycle organisation > mitosis and meiosis > meiotic recombination > meiotic crossover > class II interference-insensitive crossover pathway > MUS81-independent pathway
Species: Digitaria exilis
Database: MapMan bin assignment (PLAZA 5.0)
Identifier: 13.3.5.5.2.2
Parent bin: Cell cycle organisation > mitosis and meiosis > meiotic recombination > meiotic crossover > class II interference-insensitive crossover pathway
Child terms with annotated genes: Cell cycle organisation > mitosis and meiosis > meiotic recombination > meiotic crossover > class II interference-insensitive crossover pathway > MUS81-independent pathway > endonuclease (FAN1) (2); Cell cycle organisation > mitosis and meiosis > meiotic recombination > meiotic crossover > class II interference-insensitive crossover pathway > MUS81-independent pathway > meiotic crossover formation factor (FANCD2) (2); Cell cycle organisation > mitosis and meiosis > meiotic recombination > meiotic crossover > class II interference-insensitive crossover pathway > MUS81-independent pathway > crosslink repair helicase (HRQ1) (6)

Cell cycle organisation > mitosis and meiosis > meiotic recombination > meiotic crossover > class II interference-insensitive crossover pathway > MUS81-independent pathway > endonuclease (FAN1) (2):
Dexi4A01G0005250, Dexi4B01G0005650

Cell cycle organisation > mitosis and meiosis > meiotic recombination > meiotic crossover > class II interference-insensitive crossover pathway > MUS81-independent pathway > meiotic crossover formation factor (FANCD2) (2):
Dexi2A01G0003270, Dexi2B01G0003090

Cell cycle organisation > mitosis and meiosis > meiotic recombination > meiotic crossover > class II interference-insensitive crossover pathway > MUS81-independent pathway > crosslink repair helicase (HRQ1) (6):
Dexi1A01G0000970, Dexi2A01G0032790, Dexi2A01G0032780, Dexi1B01G0000900, Dexi2B01G0031560, Dexi2B01G0031550
